# Pantothenate and CoA biosynthesis - Candidatus Rickettsiella viridis
KEGG pathway rvi00770
Organism: Candidatus Rickettsiella viridis (Prokaryotes > Bacteria > other Gammaproteobacteria > Rickettsiella)
Derived from the reference map by orthology, which does not show that the pathway is active here.
Class: Metabolism > Metabolism of cofactors and vitamins

## Coenzyme A biosynthesis, pantothenate => CoA (module M00120, complete in this genome)
Step 1: Pantothenate => D-4'-Phosphopantothenate. ATP + Pantothenate <=> ADP + D-4'-Phosphopantothenate (R03018, EC 2.7.1.33). Catalysed by type III pantothenate kinase: coaX (RVIR1_02130).
Step 2: D-4'-Phosphopantothenate => (R)-4'-Phosphopantothenoyl-L-cysteine. CTP + D-4'-Phosphopantothenate + L-Cysteine <=> CMP + Diphosphate + (R)-4'-Phosphopantothenoyl-L-cysteine (R04231, EC 6.3.2.5). Catalysed by phosphopantothenoylcysteine decarboxylase / phosphopantothenate---cysteine ligase: coaBC (RVIR1_13950).
Step 3: (R)-4'-Phosphopantothenoyl-L-cysteine => Pantetheine 4'-phosphate. (R)-4'-Phosphopantothenoyl-L-cysteine <=> Pantetheine 4'-phosphate + CO2 (R03269, EC 4.1.1.36). Catalysed by phosphopantothenoylcysteine decarboxylase / phosphopantothenate---cysteine ligase: coaBC.
Step 4: Pantetheine 4'-phosphate <=> Dephospho-CoA. ATP + Pantetheine 4'-phosphate <=> Diphosphate + Dephospho-CoA (R03035, EC 2.7.7.3). Catalysed by pantetheine-phosphate adenylyltransferase: coaD (RVIR1_07450).
Step 5: Dephospho-CoA => CoA. ATP + Dephospho-CoA <=> ADP + CoA (R00130, EC 2.7.1.24). Catalysed by dephospho-CoA kinase: coaE (RVIR1_00820).

## Further reactions
- 3-Methyl-2-oxobutanoic acid => 2-Dehydropantoate. 5,10-Methylenetetrahydrofolate + 3-Methyl-2-oxobutanoic acid + H2O <=> Tetrahydrofolate + 2-Dehydropantoate (R01226, EC 2.1.2.11). Catalysed by 3-methyl-2-oxobutanoate hydroxymethyltransferase: panB (RVIR1_13630).
- (R)-Pantoate + beta-Alanine => Pantothenate. ATP + (R)-Pantoate + beta-Alanine <=> AMP + Diphosphate + Pantothenate (R02473, EC 6.3.2.1). Catalysed by pantoate--beta-alanine ligase: panC (RVIR1_13620).
- CoA + Apo-[acyl-carrier protein] => Acyl-carrier protein + Adenosine 3',5'-bisphosphate. CoA + Apo-[acyl-carrier protein] <=> Adenosine 3',5'-bisphosphate + Acyl-carrier protein (R01625, EC 2.7.8.-). Catalysed by 4'-phosphopantetheinyl transferase: RVIR1_08900, acpS (RVIR1_03130).
- 5,6-Dihydrouracil <=> Uracil. 5,6-Dihydrouracil + NAD+ <=> Uracil + NADH + H+ (R00977, EC 1.3.1.1). Catalysed by dihydropyrimidine dehydrogenase (NAD+) subunit PreA: pyrD (RVIR1_01660).
- Pantetheine => Pantetheine 4'-phosphate. ATP + Pantetheine <=> ADP + Pantetheine 4'-phosphate (R02971, EC 2.7.1.33). Catalysed by type III pantothenate kinase: coaX.
- N-((R)-Pantothenoyl)-L-cysteine => (R)-4'-Phosphopantothenoyl-L-cysteine. ATP + N-((R)-Pantothenoyl)-L-cysteine <=> ADP + (R)-4'-Phosphopantothenoyl-L-cysteine (R04391, EC 2.7.1.33). Catalysed by type III pantothenate kinase: coaX.

## Modules complete in this genome
- Coenzyme A biosynthesis, pantothenate => CoA (M00120)
